MapMan bin: Carbohydrate metabolism > oxidative pentose phosphate pathway > oxidative phase > glucose-6-phosphate dehydrogenase
Species: Eucalyptus grandis
Database: MapMan bin assignment (PLAZA 5.0)
Identifier: 3.9.1.1
Parent bin: Carbohydrate metabolism > oxidative pentose phosphate pathway > oxidative phase

Genes assigned to this bin (6):
- Eucgr.B03528
- LOC104415659 (glucose-6-phosphate 1-dehydrogenase, chloroplastic)
- LOC104419171 (glucose-6-phosphate 1-dehydrogenase 6, cytoplasmic)
- LOC104424650 (glucose-6-phosphate 1-dehydrogenase, chloroplastic)
- LOC104456597 (glucose-6-phosphate 1-dehydrogenase, chloroplastic)
- LOC104456888 (inactive glucose-6-phosphate 1-dehydrogenase 4, chloroplastic)
